Biotin biosynthesis in Thermoplasmatales archaeon B DKE

Genome GCA_016806715.1 (Thermoplasmatota); 2 of 8 orthologous groups present.

- UbiE, Ubiquinone/menaquinone biosynthesis C-methylase UbiE/MenG (COG2226): Thermo_00482 (QRF74989.1, 254 aa), Thermo_00525 (QRF75032.1, 234 aa), Thermo_00801 (QRF75306.1, 221 aa), Thermo_01009 (QRF75507.1, 246 aa), Thermo_01377 (QRF75869.1, 203 aa), Thermo_01435 (QRF75926.1, 394 aa)
- BioF, 7-keto-8-aminopelargonate synthetase (COG0156; EC 2.3.1.47): Thermo_00328 (QRF74836.1, 394 aa)
Not found in this genome: CypX (COG2124), BioW (COG1424), BioA (COG0161), BioD (COG0132), BioB (COG0502), BirA2 (COG0340)
